Cellular respiration > oxidative phosphorylation > cytochrome c > CCM cytochrome c maturation system (system I) > apocytochrome-heme assembly complex > component CcmFn
Lonicera japonica, MapMan bin assignment (PLAZA 5.0)

Identifier: 2.4.4.2.3.2
Parent bin: Cellular respiration > oxidative phosphorylation > cytochrome c > CCM cytochrome c maturation system (system I) > apocytochrome-heme assembly complex

Genes assigned to this bin (1):
- Lj2P1232T100
